L-homocysteine biosynthesis in Roseicyclus persicicus

Class: Amino-acid biosynthesis. Proteins placed by automatic annotation (unreviewed entries).

Sub-pathway: L-homocysteine from S-adenosyl-L-homocysteine
Step 1 of 1: adenosylhomocysteinase (EC 3.13.2.1). Genes: ahcY (HCU73_11955, A0A7X6GZP2)
  S-adenosyl-L-homocysteine + H2O = L-homocysteine + adenosine [RHEA:21708]
